UMP biosynthesis via de novo pathway in Plectosphaerella cucumerina

Class: Pyrimidine metabolism. Proteins placed by automatic annotation (unreviewed entries).

Sub-pathway: (S)-dihydroorotate from bicarbonate
Step 2 of 3: aspartate carbamoyltransferase (EC 2.1.3.2); carbamoyl-phosphate synthase (glutamine-hydrolyzing) (EC 6.3.5.5); carbamoyl-phosphate synthase (ammonia) (EC 6.3.4.16); glutaminase (EC 3.5.1.2). Genes: B0T11DRAFT_344997 (A0A8K0X9L3)
  carbamoyl phosphate + L-aspartate = N-carbamoyl-L-aspartate + phosphate + H(+) [RHEA:20013]
  hydrogencarbonate + L-glutamine + 2 ATP + H2O = carbamoyl phosphate + L-glutamate + 2 ADP + phosphate + 2 H(+) [RHEA:18633]
  hydrogencarbonate + NH4(+) + 2 ATP = carbamoyl phosphate + 2 ADP + phosphate + 2 H(+) [RHEA:18029]
  L-glutamine + H2O = L-glutamate + NH4(+) [RHEA:15889]

Sub-pathway: UMP from orotate
Step 1 of 2: orotate phosphoribosyltransferase (EC 2.4.2.10). Genes: B0T11DRAFT_14360 (A0A8K0X8I6)
  orotidine 5'-phosphate + diphosphate = orotate + 5-phospho-alpha-D-ribose 1-diphosphate [RHEA:10380]
Step 2 of 2: orotidine-5'-phosphate decarboxylase (EC 4.1.1.23). Genes: B0T11DRAFT_306887 (A0A8K0TC49)
  orotidine 5'-phosphate + H(+) = UMP + CO2 [RHEA:11596]

Not placed at a step:
Member: dihydroorotate oxidase (fumarate) (EC 1.3.98.1). Genes: B0T11DRAFT_272252 (A0A8K0X9H9)
  (S)-dihydroorotate + fumarate = orotate + succinate [RHEA:30059]
Other members. Genes: B0T11DRAFT_288359 (A0A8K0T9B4), B0T11DRAFT_52320 (A0A8K0TMJ9)
